MapMan bin: DNA damage response > nonhomologous end-joining (NHEJ) repair > KU-helicase-associated DNA exonuclease (WEX)
Species: Physcomitrium patens
Database: MapMan bin assignment (PLAZA 5.0)
Identifier: 14.4.2
Parent bin: DNA damage response > nonhomologous end-joining (NHEJ) repair

Genes assigned to this bin (1):
- LOC112289614 (uncharacterized LOC112289614)
